# C5-Branched dibasic acid metabolism - Streptomyces paludis
KEGG pathway spad00660
Organism: Streptomyces paludis (Prokaryotes > Bacteria > Actinomycetota > Streptomyces)
The steps and any description are KEGG's general ones. This genome's genes are matched to them by orthology.
Class: Metabolism > Carbohydrate metabolism

[Isoleucine biosynthesis, pyruvate => 2-oxobutanoate (module M00535, partly present)]
1. Pyruvate => (R)-2-Methylmalate. Reaction R07399. No gene is listed for this step.
2. (R)-2-Methylmalate <=> 2-Methylmaleate. (R)-2-Methylmalate <=> 2-Methylmaleate + H2O (R03896, EC 4.2.1.35). Catalysed by 3-isopropylmalate/(R)-2-methylmalate dehydratase large subunit: leuC (DVK44_25735); 3-isopropylmalate/(R)-2-methylmalate dehydratase small subunit: leuD (DVK44_25740).
3. 2-Methylmaleate <=> D-erythro-3-Methylmalate. 2-Methylmaleate + H2O <=> D-erythro-3-Methylmalate (R03898, EC 4.2.1.35). Catalysed by 3-isopropylmalate/(R)-2-methylmalate dehydratase large subunit: leuC; 3-isopropylmalate/(R)-2-methylmalate dehydratase small subunit: leuD.
4. D-erythro-3-Methylmalate <=> 2-Oxobutanoate. 2-Oxobutanoate + CO2 + NADH + H+ <=> D-erythro-3-Methylmalate + NAD+ (R00994, EC 1.1.1.85). Catalysed by 3-isopropylmalate dehydrogenase: DVK44_25605.

[Further reactions]
Pyruvate => Parapyruvate. Parapyruvate <=> 2 Pyruvate (R00008, EC 4.1.3.17). Catalysed by 4-hydroxy-4-methyl-2-oxoglutarate aldolase: DVK44_00420.
Pyruvate => (S)-2-Acetolactate. (S)-2-Acetolactate + CO2 <=> 2 Pyruvate (R00226, EC 2.2.1.6). Catalysed by acetolactate synthase I/II/III large subunit: DVK44_33600, DVK44_34570, DVK44_09960, DVK44_25550; acetolactate synthase I/III small subunit: DVK44_25555.
Itaconate <=> Itaconyl-CoA. ATP + Itaconate + CoA <=> ADP + Orthophosphate + Itaconyl-CoA (R02404, EC 6.2.1.5). Catalysed by succinyl-CoA synthetase alpha subunit: DVK44_21495; succinyl-CoA synthetase beta subunit: DVK44_21490.

[Compounds on the reference map, across all species]
Pyruvate; Acetyl-CoA; L-Glutamate; 2-Oxoglutarate; Acetate; Glyoxylate; Propanoyl-CoA; 2-Oxobutanoate; cis-Aconitate; Itaconate; Itaconyl-CoA; 4-Methylene-L-glutamate; (R)-Acetoin; (3S)-Citramalyl-CoA; 4-Methylene-L-glutamine; Mesaconate; 2-Methylmaleate; trans-Aconitate; (R)-2-Methylmalate; (S)-2-Methylmalate; 2-Hydroxyglutarate; Propanoyl phosphate; L-threo-3-Methylaspartate; (S)-2-Acetolactate; L-erythro-3-Methylmalyl-CoA; 2-Methylfumaryl-CoA; L-threo-3-Methylmalate; Methyloxaloacetate; D-threo-3-Methylmalate; D-erythro-3-Methylmalate; Parapyruvate; 4-Hydroxy-4-methylglutamate; 4-Methylene-2-oxoglutarate; 4-Methyl-L-glutamate; 2-Hydroxyparaconate

[Related pathways]
Glycolysis / Gluconeogenesis; Citrate cycle (TCA cycle); Alanine, aspartate and glutamate metabolism; Valine, leucine and isoleucine biosynthesis; Pyruvate metabolism; Propanoate metabolism; Nicotinate and nicotinamide metabolism
